Upstream protein: A0A8I6AHK9
Organism: Rattus norvegicus (translated from human by orthology)
Modification: phosphorylation
Evidence: text mining, prediction, high-throughput screens or automatic expansion of pathway diagrams; not curated as such by hand; the effect may be indirect

Proteins and sites reported downstream:
- Eif2s1: Ser52 [REACH; PMID 32984844]